# Base excision repair - Rhodococcus opacus PD630
KEGG pathway roa03410
Organism: Rhodococcus opacus PD630 (Prokaryotes > Bacteria > Actinomycetota > Rhodococcus)
The steps and any description are KEGG's general ones. This genome's genes are matched to them by orthology.
Class: Genetic Information Processing > Replication and repair

Base excision repair (BER) is the predominant DNA damage repair pathway for the processing of small base lesions, derived from oxidation and alkylation damages. BER is normally defined as DNA repair initiated by lesion-specific DNA glycosylases and completed by either of the two sub-pathways: short-patch BER where only one nucleotide is replaced and long-patch BER where 2-13 nucleotides are replaced. Each sub-pathway of BER relies on the formation of protein complexes that assemble at the site of the DNA lesion and facilitate repair in a coordinated fashion. This process of complex formation appears to provide an increase in specificity and efficiency to the BER pathway, thereby facilitating the maintenance of genome integrity by preventing the accumulation of highly toxic repair intermediates.

Genes
* Pd630_LPD00769: Endonuclease III [K10773; EC 3.2.2.-, 4.2.99.18]
* Pd630_LPD03182: Uracil-DNA glycosylase [K03648; EC 3.2.2.27]
* Pd630_LPD00892: A/G-specific adenine DNA glycosylase [K03575; EC 3.2.2.31]
* Pd630_LPD05029: Putative 3-methyladenine DNA glycosylase [K03652; EC 3.2.2.21]
* Pd630_LPD03194: Formamidopyrimidine-DNA glycosylase [K10563; EC 3.2.2.23, 4.2.99.18]
* Pd630_LPD06428: Formamidopyrimidine-DNA glycosylase [K10563; EC 3.2.2.23, 4.2.99.18]
* Pd630_LPD02926: Putative DNA glycosylase [K05522; EC 3.2.2.-, 4.2.99.18]
* Pd630_LPD05495: Putative DNA glycosylase [K05522; EC 3.2.2.-, 4.2.99.18]
* Pd630_LPD06521: putative bifunctional transcriptional activator/DNA repair enzyme AlkA [K01247; EC 3.2.2.21]
* Pd630_LPD02608: putative GMP synthase [glutamine-hydrolyzing] [K01246; EC 3.2.2.20]
* Pd630_LPD02524: G/U mismatch-specific DNA glycosylase [K03649; EC 3.2.2.28]
* Pd630_LPD00380: DNA polymerase [K21929; EC 3.2.2.27]
* Pd630_LPD02574: Uncharacterized protein [K21929; EC 3.2.2.27]
* Pd630_LPD02891: DNA-(apurinic or apyrimidinic site) lyase [K01142; EC 3.1.11.2]
* Pd630_LPD04331: DNA-(apurinic or apyrimidinic site) lyase [K01142; EC 3.1.11.2]
* Pd630_LPD06361: Exodeoxyribonuclease III [K01142; EC 3.1.11.2]
* Pd630_LPD06062: putative endonuclease 4 [K01151; EC 3.1.21.2]
* Pd630_LPD05078: DNA polymerase I [K02335; EC 2.7.7.7]
* Pd630_LPD03134: DNA ligase [K01972; EC 6.5.1.2]
